A KEGG organism pathway
Organism: Paenibacillus amylolyticus (Prokaryotes > Bacteria > Bacilli > Paenibacillus)
The steps and any description are KEGG's general ones. This genome's genes are matched to them by orthology.

Reaction sequence 1 (genes listed for only part of it):
1) Malonyl-[acyl-carrier protein] => Malonyl-[acp] methyl ester. Reaction R09543. No gene is listed for this step.
2) Malonyl-[acp] methyl ester => 3-Ketoglutaryl-[acp] methyl ester. Malonyl-[acp] methyl ester + Malonyl-[acyl-carrier protein] <=> 3-Ketoglutaryl-[acp] methyl ester + CO2 + Acyl-carrier protein (R10115, EC 2.3.1.179). Catalysed by 3-oxoacyl-[acyl-carrier-protein] synthase II: fabF (V6668_11215).
3) 3-Ketoglutaryl-[acp] methyl ester => 3-Hydroxyglutaryl-[acp] methyl ester. 3-Ketoglutaryl-[acp] methyl ester + NADPH + H+ <=> 3-Hydroxyglutaryl-[acp] methyl ester + NADP+ (R10116, EC 1.1.1.100). Catalysed by 3-oxoacyl-[acyl-carrier protein] reductase: fabG (V6668_11205).
4) 3-Hydroxyglutaryl-[acp] methyl ester => Enoylglutaryl-[acp] methyl ester. 3-Hydroxyglutaryl-[acp] methyl ester <=> Enoylglutaryl-[acp] methyl ester + H2O (R10117, EC 4.2.1.59). Catalysed by 3-hydroxyacyl-[acyl-carrier-protein] dehydratase: fabZ (V6668_27480).
5) Enoylglutaryl-[acp] methyl ester => Glutaryl-[acp] methyl ester. Reaction R10118. No gene is listed for this step.
6) Glutaryl-[acp] methyl ester => 3-Ketopimeloyl-[acp] methyl ester. Glutaryl-[acp] methyl ester + Malonyl-[acyl-carrier protein] <=> 3-Ketopimeloyl-[acp] methyl ester + CO2 + Acyl-carrier protein (R10119, EC 2.3.1.179). Catalysed by 3-oxoacyl-[acyl-carrier-protein] synthase II: fabF.
7) 3-Ketopimeloyl-[acp] methyl ester => 3-Hydroxypimeloyl-[acp] methyl ester. 3-Ketopimeloyl-[acp] methyl ester + NADPH + H+ <=> 3-Hydroxypimeloyl-[acp] methyl ester + NADP+ (R10120, EC 1.1.1.100). Catalysed by 3-oxoacyl-[acyl-carrier protein] reductase: fabG.
8) 3-Hydroxypimeloyl-[acp] methyl ester => Enoylpimeloyl-[acp] methyl ester. 3-Hydroxypimeloyl-[acp] methyl ester <=> Enoylpimeloyl-[acp] methyl ester + H2O (R10121, EC 4.2.1.59). Catalysed by 3-hydroxyacyl-[acyl-carrier-protein] dehydratase: fabZ.
9) Enoylpimeloyl-[acp] methyl ester => Pimeloyl-[acyl-carrier protein] methyl ester. Reaction R10122. No gene is listed for this step.
10) Pimeloyl-[acyl-carrier protein] methyl ester => Pimeloyl-[acyl-carrier protein]. Reaction R09725. No gene is listed for this step.

The pathway described above: Biotin metabolism - Paenibacillus amylolyticus
KEGG pathway pamy00780
Class: Metabolism > Metabolism of cofactors and vitamins
